A KEGG organism pathway
Organism: Malaciobacter molluscorum (Prokaryotes > Bacteria > Campylobacterota > Malaciobacter)
The steps and any description are KEGG's general ones. This genome's genes are matched to them by orthology.

Genes:
  mutS (AMOL_0513): DNA mismatch repair ATPase [K03555]
  mutS2 (AMOL_1263): DNA mismatch binding protein, MutS2 family [K07456]
  AMOL_0291: UvrD/REP family helicase [K03657; EC 5.6.2.4]
  rep (AMOL_0617): ATP-dependent DNA helicase [K03657; EC 5.6.2.4]
  xseA (AMOL_0476): exodeoxyribonuclease VII, large subunit [K03601; EC 3.1.11.6]
  xseB (AMOL_1199): exodeoxyribonuclease VII, small subunit [K03602; EC 3.1.11.6]
  AMOL_1590: DEDDh 3'-5' exonuclease domain family protein [K10857; EC 3.1.11.-]
  recJ (AMOL_2689): single-stranded DNA-specific exonuclease [K07462; EC 3.1.-.-]
  ssb (AMOL_2457): single-stranded DNA binding protein [K03111]
  dnaE (AMOL_2696): DNA polymerase III, alpha subunit [K02337; EC 2.7.7.7]
  dnaN (AMOL_0002): DNA polymerase III, beta subunit [K02338; EC 2.7.7.7]
  dnaX (AMOL_2411): DNA polymerase III, gamma and tau subunits [K02343; EC 2.7.7.7]
  holA (AMOL_2459): DNA polymerase III, delta subunit [K02340; EC 2.7.7.7]
  holB (AMOL_1450): DNA polymerase III, delta prime subunit [K02341; EC 2.7.7.7]
  dnaQ1 (AMOL_0539): DNA polymerase III, epsilon subunit [K02342; EC 2.7.7.7]
  dnaQ2 (AMOL_1871): DNA polymerase III, epsilon subunit [K02342; EC 2.7.7.7]
  AMOL_1992: DEDDh 3'-5' exonuclease domain family protein [K02342; EC 2.7.7.7]
  ligA (AMOL_1348): DNA ligase, NAD-dependent [K01972; EC 6.5.1.2]
  AMOL_0103: type II DNA methyltransferase [K06223; EC 2.1.1.72]
  AMOL_0897: type II DNA methyltransferase [K06223; EC 2.1.1.72]
  AMOL_1766: type IIP restriction/modification system, DNA methyltransferase [K06223; EC 2.1.1.72]
  AMOL_2294: type II DNA methyltransferase [K06223; EC 2.1.1.72]

This pathway is Mismatch repair - Malaciobacter molluscorum.
KEGG pathway amol03430
Class: Genetic Information Processing > Replication and repair

DNA mismatch repair (MMR) is a highly conserved biological pathway that plays a key role in maintaining genomic stability. MMR corrects DNA mismatches generated during DNA replication, thereby preventing mutations from becoming permanent in dividing cells. MMR also suppresses homologous recombination and was recently shown to play a role in DNA damage signaling. Defects in MMR are associated with genome-wide instability, predisposition to certain types of cancer including HNPCC, resistance to certain chemotherapeutic agents, and abnormalities in meiosis and sterility in mammalian systems. The Escherichia coli MMR pathway has been extensively studied and is well characterized. In E. coli, the mismatch-activated MutS-MutL-ATP complex licenses MutH to incise the nearest unmethylated GATC sequence. UvrD and an exonuclease generate a gap. This gap is filled by pol III and DNA ligase. The GATC sites are then methylated by Dam. Several human MMR proteins have been identified based on their homology to E. coli MMR proteins. These include human homologs of MutS and MutL. Although E. coli MutS and MutL proteins are homodimers, human MutS and MutL homologs are heterodimers. The role of hemimethylated dGATC sites as a signal for strand discrimination is not conserved from E. coli to human. Human MMR is presumed to be nick-directed in vivo, and is thought to discriminate daughter and template strands using a strand-specific nick.
